EPHB6
Organism: Bos taurus

Receptors in cell-cell communication lists:
- EFNA4: listed by ConnectomeDB2025; inferred from the human pair; PMID 22568954
- EFNB1: listed by ConnectomeDB2025; inferred from the human pair; PMID 22568954
- EFNB2: listed by ConnectomeDB2025; inferred from the human pair; PMID 22568954
- EFNB3: listed by ConnectomeDB2025; inferred from the human pair; PMID 22568954
- EPHA2: listed by ConnectomeDB2025; inferred from the human pair; PMID 21737611
- EPHB2: listed by ConnectomeDB2025; inferred from the human pair; PMID 21737611